# Pyrimidine metabolism - Treponema succinifaciens
KEGG pathway tsu00240
Organism: Treponema succinifaciens (Prokaryotes > Bacteria > Spirochaetota > Treponema)
Derived from the reference map by orthology, which does not show that the pathway is active here.
Class: Metabolism > Nucleotide metabolism

Pyrimidine ribonucleotide biosynthesis, UMP => UDP/UTP,CDP/CTP (module M00052, complete in this genome)
1. UMP <=> UDP. ATP + UMP <=> ADP + UDP (R00158, EC 2.7.4.22). Catalysed by uridylate kinase: Tresu_2287.
2. UDP <=> UTP. ATP + UDP <=> ADP + UTP (R00156, EC 2.7.4.6). Catalysed by nucleoside-diphosphate kinase: Tresu_0410.
3. UTP => CTP. ATP + UTP + Ammonia <=> ADP + Orthophosphate + CTP (R00571, EC 6.3.4.2). Catalysed by CTP synthase: Tresu_0207. Alternatively: ATP + UTP + L-Glutamine + H2O <=> ADP + Orthophosphate + CTP + L-Glutamate (R00573, EC 6.3.4.2). Catalysed by CTP synthase: Tresu_0207.
4. CTP <=> CDP. ATP + CDP <=> ADP + CTP (R00570, EC 2.7.4.6). Catalysed by nucleoside-diphosphate kinase: Tresu_0410.

De novo pyrimidine biosynthesis, glutamine (+ PRPP) => UMP (module M00051, partly present)
1. L-Glutamine => Carbamoyl phosphate. 2 ATP + L-Glutamine + HCO3- + H2O <=> 2 ADP + Orthophosphate + L-Glutamate + Carbamoyl phosphate (R00575, EC 6.3.5.5). Catalysed by carbamoyl-phosphate synthase large subunit: Tresu_0019; carbamoyl-phosphate synthase small subunit: Tresu_0018.
2. Carbamoyl phosphate => N-Carbamoyl-L-aspartate. Carbamoyl phosphate + L-Aspartate <=> Orthophosphate + N-Carbamoyl-L-aspartate (R01397, EC 2.1.3.2). Catalysed by aspartate carbamoyltransferase catalytic subunit: Tresu_0078; aspartate carbamoyltransferase regulatory subunit: Tresu_0079.
3. N-Carbamoyl-L-aspartate <=> (S)-Dihydroorotate. (S)-Dihydroorotate + H2O <=> N-Carbamoyl-L-aspartate (R01993, EC 3.5.2.3). Catalysed by dihydroorotase: Tresu_2484.
4. (S)-Dihydroorotate <=> Orotate. (S)-Dihydroorotate + NAD+ <=> Orotate + H+ + NADH (R01869, EC 1.3.1.14). Catalysed by dihydroorotate dehydrogenase electron transfer subunit: Tresu_2513.
5. Orotate + 5-Phospho-alpha-D-ribose 1-diphosphate <=> Orotidine 5'-phosphate. Orotidine 5'-phosphate + Diphosphate <=> Orotate + 5-Phospho-alpha-D-ribose 1-diphosphate (R01870, EC 2.4.2.10). Catalysed by orotate phosphoribosyltransferase: Tresu_0048.
6. Orotidine 5'-phosphate => UMP. Orotidine 5'-phosphate <=> UMP + CO2 (R00965, EC 4.1.1.23). Catalysed by orotidine-5'-phosphate decarboxylase: Tresu_2512.

Pyrimidine deoxyribonucleotide biosynthesis, UDP => dTTP (module M00938, partly present)
1. UDP => dUDP. Reaction R02018. No gene is listed for this step.
2. dUDP <=> dUTP. ATP + dUDP <=> ADP + dUTP (R02331, EC 2.7.4.6). Catalysed by nucleoside-diphosphate kinase: Tresu_0410.
3. dUTP => dUMP. dUTP + H2O <=> dUMP + Diphosphate (R02100, EC 3.6.1.23). Catalysed by dUTP diphosphatase: Tresu_2085.
4. dUMP => dTMP. 5,10-Methylenetetrahydrofolate + dUMP + NADPH + H+ <=> Tetrahydrofolate + dTMP + NADP+ (R06613, EC 2.1.1.148). Catalysed by thymidylate synthase (FAD): Tresu_2321.
5. dTMP => dTDP. ATP + dTMP <=> ADP + dTDP (R02094, EC 2.7.4.9). Catalysed by dTMP kinase: Tresu_1840.
6. dTDP <=> dTTP. ATP + dTDP <=> ADP + dTTP (R02093, EC 2.7.4.6). Catalysed by nucleoside-diphosphate kinase: Tresu_0410.

Further reactions
- Uracil => UMP. UMP + Diphosphate <=> Uracil + 5-Phospho-alpha-D-ribose 1-diphosphate (R00966, EC 2.4.2.9). Catalysed by uracil phosphoribosyltransferase: Tresu_0460.
- UMP => Uridine. UMP + H2O <=> Uridine + Orthophosphate (R00963, EC 3.1.3.5). Catalysed by 5'/3'-nucleotidase: Tresu_1070.
- Uridine => UMP. ATP + Uridine <=> ADP + UMP (R00964, EC 2.7.1.48). Catalysed by uridine kinase: Tresu_1127.
- Uridine => UMP. UTP + Uridine <=> UDP + UMP (R00967). Catalysed by uridine kinase: Tresu_1127.
- Uridine => UMP. GTP + Uridine <=> GDP + UMP (R00968, EC 2.7.1.48). Catalysed by uridine kinase: Tresu_1127.
- Uridine => UMP. ITP + Uridine <=> IDP + UMP (R00970). Catalysed by uridine kinase: Tresu_1127.
- Uridine <=> Uracil. Uridine + Orthophosphate <=> Uracil + alpha-D-Ribose 1-phosphate (R01876, EC 2.4.2.2). Catalysed by pyrimidine-nucleoside phosphorylase: Tresu_1081.
- Uridine => UMP. dGTP + Uridine <=> dGDP + UMP (R01880). Catalysed by uridine kinase: Tresu_1127.
- Uridine => UMP. dTTP + Uridine <=> dTDP + UMP (R02097). Catalysed by uridine kinase: Tresu_1127.
- Uridine => UMP. dCTP + Uridine <=> dCDP + UMP (R02327). Catalysed by uridine kinase: Tresu_1127.
- Uridine => UMP. dUTP + Uridine <=> dUDP + UMP (R02332). Catalysed by uridine kinase: Tresu_1127.
- dUMP => dUDP. ATP + dUMP <=> ADP + dUDP (R02098, EC 2.7.4.9). Catalysed by dTMP kinase: Tresu_1840.
- dUMP => Deoxyuridine. dUMP + H2O <=> Deoxyuridine + Orthophosphate (R02102, EC 3.1.3.5). Catalysed by 5'/3'-nucleotidase: Tresu_1070.
- Deoxyuridine <=> Uracil. Deoxyuridine + Orthophosphate <=> Uracil + 2-Deoxy-D-ribose 1-phosphate (R02484, EC 2.4.2.2). Catalysed by pyrimidine-nucleoside phosphorylase: Tresu_1081.
- dTMP => Thymidine. dTMP + H2O <=> Thymidine + Orthophosphate (R01569, EC 3.1.3.5). Catalysed by 5'/3'-nucleotidase: Tresu_1070.
- Thymidine <=> Thymine + 2-Deoxy-D-ribose 1-phosphate. Thymidine + Orthophosphate <=> Thymine + 2-Deoxy-D-ribose 1-phosphate (R01570, EC 2.4.2.2). Catalysed by pyrimidine-nucleoside phosphorylase: Tresu_1081.
- dTTP => dTMP. dTTP + H2O <=> dTMP + Diphosphate (R11323, EC 3.6.1.-). Catalysed by nucleoside triphosphate pyrophosphatase: Tresu_1209.
- UTP => UMP. UTP + H2O <=> UMP + Diphosphate (R00662, EC 3.6.1.-). Catalysed by nucleoside triphosphate pyrophosphatase: Tresu_1209.
- UTP => dUTP. UTP + Formate <=> dUTP + CO2 + H2O (R11635, EC 1.1.98.6). Catalysed by ribonucleoside-triphosphate reductase (formate): Tresu_0143.
- CTP => CMP. CTP + H2O <=> CMP + Diphosphate (R00515, EC 3.6.1.-). Catalysed by nucleoside triphosphate pyrophosphatase: Tresu_1209.
- Cytosine <=> Cytidine. Cytidine + Orthophosphate <=> Cytosine + alpha-D-Ribose 1-phosphate (R02296, EC 2.4.2.2). Catalysed by pyrimidine-nucleoside phosphorylase: Tresu_1081.
- Cytidine => CMP. ATP + Cytidine <=> ADP + CMP (R00513, EC 2.7.1.48). Catalysed by uridine kinase: Tresu_1127.
- CMP => Cytidine. CMP + H2O <=> Cytidine + Orthophosphate (R00511, EC 3.1.3.5). Catalysed by 5'/3'-nucleotidase: Tresu_1070.
- Cytidine => CMP. UTP + Cytidine <=> UDP + CMP (R00516). Catalysed by uridine kinase: Tresu_1127.
- CMP <=> CDP. ATP + CMP <=> ADP + CDP (R00512, EC 2.7.4.25). Catalysed by CMP/dCMP kinase: Tresu_1280.
- dCDP <=> dCTP. ATP + dCDP <=> ADP + dCTP (R02326, EC 2.7.4.6). Catalysed by nucleoside-diphosphate kinase: Tresu_0410.
- dCMP => dUMP. dCMP + H2O <=> dUMP + Ammonia (R01663, EC 3.5.4.12). Catalysed by dCMP deaminase: Tresu_1375.
- dCMP => Deoxycytidine. dCMP + H2O <=> Deoxycytidine + Orthophosphate (R01664, EC 3.1.3.5). Catalysed by 5'/3'-nucleotidase: Tresu_1070.
- dCMP <=> dCDP. ATP + dCMP <=> ADP + dCDP (R01665, EC 2.7.4.25). Catalysed by CMP/dCMP kinase: Tresu_1280.
- 2'-Deoxy-5-hydroxymethylcytidine-5'-diphosphate => 2'-Deoxy-5-hydroxymethylcytidine-5'-triphosphate. 2'-Deoxy-5-hydroxymethylcytidine-5'-diphosphate + ATP <=> 2'-Deoxy-5-hydroxymethylcytidine-5'-triphosphate + ADP (R00139, EC 2.7.4.6). Catalysed by nucleoside-diphosphate kinase: Tresu_0410.
- Deoxycytidine => Deoxyuridine. Deoxycytidine + H2O <=> Deoxyuridine + Ammonia (R02485, EC 3.5.4.5). Catalysed by cytidine deaminase: Tresu_0014, Tresu_0862.
- Cytidine => CMP. GTP + Cytidine <=> GDP + CMP (R00517, EC 2.7.1.48). Catalysed by uridine kinase: Tresu_1127.
- Cytidine => CMP. dATP + Cytidine <=> dADP + CMP (R01548). Catalysed by uridine kinase: Tresu_1127.
- Cytidine => Uridine. Cytidine + H2O <=> Uridine + Ammonia (R01878, EC 3.5.4.5). Catalysed by cytidine deaminase: Tresu_0014, Tresu_0862.
- Cytidine => CMP. dGTP + Cytidine <=> dGDP + CMP (R02091). Catalysed by uridine kinase: Tresu_1127.
- Cytidine => CMP. dCTP + Cytidine <=> dCDP + CMP (R02371). Catalysed by uridine kinase: Tresu_1127.
- Cytidine => CMP. dUTP + Cytidine <=> dUDP + CMP (R02372). Catalysed by uridine kinase: Tresu_1127.
- CTP => dCTP. CTP + Formate <=> dCTP + CO2 + H2O (R11636, EC 1.1.98.6). Catalysed by ribonucleoside-triphosphate reductase (formate): Tresu_0143.
- 3'-UMP => Uridine. 3'-UMP + H2O <=> Uridine + Orthophosphate (R01877, EC 3.1.3.6). Catalysed by 5'/3'-nucleotidase: Tresu_1070.
- 3'-CMP => Cytidine. 3'-CMP + H2O <=> Cytidine + Orthophosphate (R02370, EC 3.1.3.6). Catalysed by 5'/3'-nucleotidase: Tresu_1070.

Modules complete in this genome
- Pyrimidine ribonucleotide biosynthesis, UMP => UDP/UTP,CDP/CTP (M00052)
